Glycolysis in Leptospira sarikeiensis

Class: Carbohydrate degradation. Proteins placed by automatic annotation (unreviewed entries).

Sub-pathway: D-glyceraldehyde 3-phosphate and glycerone phosphate from D-glucose
Step 2 of 4: glucose-6-phosphate isomerase (EC 5.3.1.9). Genes: pgi (EHQ64_06280, A0A4R9KBW0)
  alpha-D-glucose 6-phosphate = beta-D-fructose 6-phosphate [RHEA:11816]
Step 3 of 4: 6-phosphofructokinase (EC 2.7.1.11); diphosphate--fructose-6-phosphate 1-phosphotransferase (EC 2.7.1.90). Genes: pfkA (EHQ64_17480, A0A4R9K1X9)
  beta-D-fructose 6-phosphate + ATP = beta-D-fructose 1,6-bisphosphate + ADP + H(+) [RHEA:16109]
  beta-D-fructose 6-phosphate + diphosphate = beta-D-fructose 1,6-bisphosphate + phosphate + H(+) [RHEA:13613]

Sub-pathway: D-glyceraldehyde 3-phosphate from glycerone phosphate
Step 1 of 1: triose-phosphate isomerase (EC 5.3.1.1). Genes: tpiA (EHQ64_09690, A0A4V3JRT2)
  D-glyceraldehyde 3-phosphate = dihydroxyacetone phosphate [RHEA:18585]

Sub-pathway: pyruvate from D-glyceraldehyde 3-phosphate
Step 2 of 5: phosphoglycerate kinase (EC 2.7.2.3). Genes: pgk (EHQ64_09685, A0A4R9K8B7)
  (2R)-3-phosphoglycerate + ATP = (2R)-3-phospho-glyceroyl phosphate + ADP [RHEA:14801]
Step 3 of 5: phosphoglycerate mutase (2,3-diphosphoglycerate-dependent) (EC 5.4.2.11); phosphoglycerate mutase (2,3-diphosphoglycerate-independent) (EC 5.4.2.12). Genes: EHQ64_13215 (A0A4R9K5F1)
  (2R)-2-phosphoglycerate = (2R)-3-phosphoglycerate [RHEA:15901]
Step 4 of 5: phosphopyruvate hydratase (EC 4.2.1.11). Genes: eno (EHQ64_08560, A0A4R9K9G9)
  (2R)-2-phosphoglycerate = phosphoenolpyruvate + H2O [RHEA:10164]
Step 5 of 5: pyruvate kinase (EC 2.7.1.40). Genes: pyk (EHQ64_18005, A0A4R9JZW9), pyk (EHQ64_01465, A0A4R9KE03)
  pyruvate + ATP = phosphoenolpyruvate + ADP + H(+) [RHEA:18157]
